Organism: Deminuibacter soli. Proteins placed by automatic annotation (unreviewed entries).

Member: lipid IVA 3-deoxy-D-manno-octulosonic acid transferase (EC 2.4.99.12). Genes: DXN05_07710 (A0A3E1NL55)
  lipid IVA (E. coli) + CMP-3-deoxy-beta-D-manno-octulosonate = alpha-Kdo-(2->6)-lipid IVA (E. coli) + CMP + H(+) [RHEA:28066]

Pathway: LPS core biosynthesis (bacterial outer membrane biogenesis) in Deminuibacter soli.
